CTP biosynthesis via salvage pathway in Chlamydomonas schloesseri

Class: Pyrimidine metabolism. Proteins placed by automatic annotation (unreviewed entries).

Sub-pathway: CTP from cytidine
Step 1 of 3: uridine/cytidine kinase (EC 2.7.1.48). Genes: HYH02_001987 (A0A835WTN4)
  uridine + ATP = UMP + ADP + H(+) [RHEA:16825]
  cytidine + ATP = CMP + ADP + H(+) [RHEA:24674]
